Pathway: Sphingolipid metabolism - Caldicellulosiruptor naganoensis
KEGG pathway cnag00600
Organism: Caldicellulosiruptor naganoensis (Prokaryotes > Bacteria > other Bacillota > Caldicellulosiruptor)
The steps and any description are KEGG's general ones. This genome's genes are matched to them by orthology.
Only part of this genome's gene assignments is listed here.
Class: Metabolism > Lipid metabolism

Reactions:
- Digalactosylceramide => Galactosylceramide. Digalactosylceramide + H2O <=> Galactosylceramide + D-Galactose (R04019, EC 3.2.1.22). Catalysed by alpha-galactosidase: OTJ99_002149.
- Glucosylceramide => N-Acylsphingosine. Glucosylceramide + H2O <=> D-Glucose + N-Acylsphingosine (R01498, EC 3.2.1.45). Catalysed by glucosylceramidase: OTJ99_002381.
- Gangliotriaosylceramide-II3 sulfate => Lactosylceramide sulfate. Gangliotriaosylceramide-II3 sulfate + H2O <=> Lactosylceramide sulfate + N-Acetyl-D-galactosamine (R12963, EC 3.2.1.52). Catalysed by hexosaminidase: OTJ99_002387.
- Globoside => alpha-D-Galactosyl-(1->4)-beta-D-galactosyl-(1->4)-beta-D-glucosyl-(1<->1)-ceramide. alpha-D-Galactosyl-(1->4)-beta-D-galactosyl-(1->4)-beta-D-glucosyl-(1<->1)-ceramide + N-Acetyl-D-galactosamine <=> Globoside + H2O (R04184, EC 3.2.1.52). Catalysed by hexosaminidase: OTJ99_002387.
- alpha-D-Galactosyl-(1->4)-beta-D-galactosyl-(1->4)-beta-D-glucosyl-(1<->1)-ceramide => Lactosylceramide. alpha-D-Galactosyl-(1->4)-beta-D-galactosyl-(1->4)-beta-D-glucosyl-(1<->1)-ceramide + H2O <=> D-Galactose + Lactosylceramide (R03618, EC 3.2.1.22). Catalysed by alpha-galactosidase: OTJ99_002149.
- N-Acetyl-D-galactosaminyl-(N-acetylneuraminyl)-D-galactosyl-D-glucosylceramide => GM3. N-Acetyl-D-galactosaminyl-(N-acetylneuraminyl)-D-galactosyl-D-glucosylceramide + H2O <=> GM3 + N-Acetyl-D-galactosamine (R04586, EC 3.2.1.52). Catalysed by hexosaminidase: OTJ99_002387.
- GA2 => Lactosylceramide. GA2 + H2O <=> Lactosylceramide + N-Acetyl-D-galactosamine (R03492, EC 3.2.1.52). Catalysed by hexosaminidase: OTJ99_002387.
- D-Glucosylsphingosine => Sphingosine. D-Glucosylsphingosine + H2O <=> D-Glucose + Sphingosine (R13178, EC 3.2.1.45). Catalysed by glucosylceramidase: OTJ99_002381.
